Regulon: Pbr016308.1 targets
Species: Pyrus bretschneideri
Database: PlantRegMap
Method: promoter motif matches that lie in conserved elements or pass the FunTFBS conservation filter

Targets with a functional binding site (FunTFBS) (1):
Pbr018452.1

Targets with a motif in a conserved element (11):
Pbr000879.2, Pbr018859.1, Pbr010633.1, Pbr000504.1, Pbr008286.1, Pbr041819.1, Pbr020593.1, Pbr031246.1, Pbr020585.1, Pbr025366.1, Pbr013386.1
